Riboflavin metabolism - Frankliniella occidentalis (western flower thrips)
KEGG pathway foc00740
Organism: Frankliniella occidentalis (western flower thrips) (Eukaryotes > Animals > Insects > other Insecta)
The steps and any description are KEGG's general ones. This genome's genes are matched to them by orthology.
Class: Metabolism > Metabolism of cofactors and vitamins

## Reactions
* Riboflavin => FMN. ATP + Riboflavin <=> ADP + FMN (R00549, EC 2.7.1.26). Catalysed by riboflavin kinase: Rfk (113210151).
* FMN => FAD. ATP + FMN <=> Diphosphate + FAD (R00161, EC 2.7.7.2). Catalysed by FAD synthetase: 113208392, 113211395.
* FMN => Riboflavin. FMN + H2O <=> Riboflavin + Orthophosphate (R00548, EC 3.1.3.2). Catalysed by low molecular weight phosphotyrosine protein phosphatase: 113203341.
* Riboflavin => Reduced riboflavin. Reduced riboflavin + NADP+ <=> Riboflavin + NADPH + H+ (R05707, EC 1.5.1.30). Catalysed by biliverdin reductase / flavin reductase: 113215946.
* FAD => FADH2. FAD + NADPH + H+ <=> FADH2 + NADP+ (R09520, EC 1.5.1.30). Catalysed by biliverdin reductase / flavin reductase: 113215946.
